A KEGG organism pathway
Organism: Talpa occidentalis (Iberian mole) (Eukaryotes > Animals > Mammals > Eulipotyphla)
The steps and any description are KEGG's general ones. This genome's genes are matched to them by orthology.

[Reaction sequence 1]
1. sn-Glycerol 3-phosphate => 1-Acyl-sn-glycerol 3-phosphate. sn-Glycerol 3-phosphate + Acyl-CoA <=> 1-Acyl-sn-glycerol 3-phosphate + CoA (R00851, EC 2.3.1.15). Catalysed by glycerol-3-phosphate O-acyltransferase 1/2: GPAM (119234607), GPAT2 (119259216); glycerol-3-phosphate O-acyltransferase 3/4: GPAT4 (119257845), GPAT3 (119261165).
2. 1-Acyl-sn-glycerol 3-phosphate => Phosphatidate. Phosphatidate + CoA <=> 1-Acyl-sn-glycerol 3-phosphate + Acyl-CoA (R02241, EC 2.3.1.51). Catalysed by lysophosphatidate acyltransferase: AGPAT2 (119232451), AGPAT1 (119252242); lysocardiolipin and lysophospholipid acyltransferase: LCLAT1 (119259427); lysophospholipid acyltransferase 1/2: MBOAT1 (119251677), MBOAT2 (119259574); lysophosphatidic acid acyltransferase / lysophosphatidylinositol acyltransferase: AGPAT4 (119253034), AGPAT3 (119257159); lysophosphatidiate acyltransferase: AGPAT5 (119258260).
3. Phosphatidate => 1,2-Diacyl-sn-glycerol. Phosphatidate + H2O <=> 1,2-Diacyl-sn-glycerol + Orthophosphate (R02239, EC 3.1.3.4). Catalysed by phospholipid phosphatase: PLPP3 (119235983), PLPP2 (119240459), 119253210, PLPP1 (119260441); phosphatidate phosphatase LPIN: LPIN3 (119235480), LPIN2 (119243164), LPIN1 (119259548); diacylglycerol diphosphate phosphatase / phosphatidate phosphatase: PLPP4 (119233652), PLPP5 (119257818).
4. 1,2-Diacyl-sn-glycerol => Triacylglycerol. Triacylglycerol + CoA <=> 1,2-Diacyl-sn-glycerol + Acyl-CoA (R02251, EC 2.3.1.20). Catalysed by diacylglycerol O-acyltransferase 1: DGAT1 (119231737); diacylglycerol O-acyltransferase 2: DGAT2 (119255640); 2-acylglycerol O-acyltransferase 3: MOGAT3 (119240152).

[Reaction sequence 2]
1. Triacylglycerol => 1,2-Diacyl-sn-glycerol. Triacylglycerol + H2O <=> 1,2-Diacyl-sn-glycerol + Fatty acid (R02250, EC 3.1.1.3). Catalysed by bile salt-stimulated lipase: CEL (119231261); patatin-like phospholipase domain-containing protein 3: PNPLA3 (119248174); pancreatic triacylglycerol lipase: 119233749; pancreatic lipase-related protein 1: 119234164; pancreatic lipase-related protein 2: 119233517; pancreatic lipase-related protein 3: PNLIPRP3 (119233561), 119247123; patatin-like phospholipase domain-containing protein 2: PNPLA2 (119249833); hepatic triacylglycerol lipase: LIPC (119239569); endothelial lipase: LIPG (119243048).
2. 1,2-Diacyl-sn-glycerol => 1-Acylglycerol. 1,2-Diacyl-sn-glycerol + H2O <=> 1-Acylglycerol + Fatty acid (R02687, EC 3.1.1.3). Catalysed by bile salt-stimulated lipase: CEL; patatin-like phospholipase domain-containing protein 3: PNPLA3; pancreatic triacylglycerol lipase: 119233749; pancreatic lipase-related protein 1: 119234164; pancreatic lipase-related protein 2: 119233517; pancreatic lipase-related protein 3: PNLIPRP3, 119247123; patatin-like phospholipase domain-containing protein 2: PNPLA2; hepatic triacylglycerol lipase: LIPC; endothelial lipase: LIPG.
3. 1-Acylglycerol => Glycerol. 1-Acylglycerol + H2O <=> Glycerol + Fatty acid (R01351, EC 3.1.1.23). Catalysed by acylglycerol lipase: MGLL (119256284); abhydrolase domain-containing protein 16A: ABHD16A (119252211).

[Further reactions]
  Glycerol => sn-Glycerol 3-phosphate. ATP + Glycerol <=> ADP + sn-Glycerol 3-phosphate (R00847, EC 2.7.1.30). Catalysed by glycerol kinase: 119240084, GK (119246249), GK2 (119260634).
  1-Acylglycerol => 1-Acyl-sn-glycerol 3-phosphate. ATP + 1-Acylglycerol <=> ADP + 1-Acyl-sn-glycerol 3-phosphate (R02757, EC 2.7.1.94). Catalysed by acylglycerol kinase: AGK (119247846).
  1-Acylglycerol => 1,2-Diacyl-sn-glycerol. Acyl-CoA + 1-Acylglycerol <=> CoA + 1,2-Diacyl-sn-glycerol (R03755, EC 2.3.1.22). Catalysed by 2-acylglycerol O-acyltransferase 3: MOGAT3; 2-acylglycerol O-acyltransferase 2: MOGAT2 (119254701); 2-acylglycerol O-acyltransferase 1: MOGAT1 (119256254); DGAT1/2-independent enzyme synthesizing storage lipids: TMEM68 (119241295).
  1,2-Diacyl-sn-glycerol => Phosphatidate. ATP + 1,2-Diacyl-sn-glycerol <=> ADP + Phosphatidate (R02240, EC 2.7.1.107). Catalysed by diacylglycerol kinase (ATP): DGKE (119230908), DGKK (119245665), DGKI (119247537), DGKA (119248035), DGKB (119250150), DGKZ (119255315), DGKD (119256321), DGKG (119257372), DGKH (119258722), DGKQ (119260237).
  Digalactosyl-diacylglycerol => 1,2-Diacyl-3-beta-D-galactosyl-sn-glycerol. Digalactosyl-diacylglycerol + H2O <=> 1,2-Diacyl-3-beta-D-galactosyl-sn-glycerol + D-Galactose (R04470, EC 3.2.1.22). Catalysed by alpha-galactosidase: GLA (119246026).
  Triacylglycerol => Fatty acid + 1,2-Diacyl-sn-glycerol. Glycerol + Fatty acid <=> Triacylglycerol (R01350, EC 3.1.1.34). Catalysed by lipoprotein lipase: LPL (119233676).
  1-Acylglycerol => 1,2-Diacyl-sn-glycerol. 2,3-Dehydroacyl-CoA + 1-Acylglycerol <=> CoA + 1,2-Diacyl-sn-glycerol (R03756, EC 2.3.1.22). Catalysed by 2-acylglycerol O-acyltransferase 3: MOGAT3; 2-acylglycerol O-acyltransferase 2: MOGAT2; 2-acylglycerol O-acyltransferase 1: MOGAT1; DGAT1/2-independent enzyme synthesizing storage lipids: TMEM68.
  Glycerone => Glycerone phosphate. ATP + Glycerone <=> ADP + Glycerone phosphate (R01011, EC 2.7.1.29). Catalysed by triose/dihydroxyacetone kinase / FAD-AMP lyase (cyclizing): TKFC (119250057).
  Glycerol <=> D-Glyceraldehyde. Glycerol + NAD+ <=> D-Glyceraldehyde + NADH + H+ (R01036, EC 1.1.1.21). Catalysed by aldehyde reductase: AKR1B1 (119247201), 119247208.
  D-Glyceraldehyde <=> D-Glycerate. D-Glyceraldehyde + NAD+ + H2O <=> D-Glycerate + NADH + H+ (R01752, EC 1.2.1.3). Catalysed by aldehyde dehydrogenase (NAD+): ALDH1B1 (119230646), ALDH3A2 (119230860), ALDH2 (119244973), ALDH16A1 (119249578); aldehyde dehydrogenase family 9 member A1: ALDH9A1 (119241361); aldehyde dehydrogenase family 7 member A1: ALDH7A1 (119243529).
  D-Glycerate => 2-Phospho-D-glycerate. D-Glycerate + ATP <=> 2-Phospho-D-glycerate + ADP (R08572, EC 2.7.1.165). Catalysed by glycerate 2-kinase: 119256604, 119260123.
  Glycerol <=> D-Glyceraldehyde. Glycerol + NADP+ <=> D-Glyceraldehyde + NADPH + H+ (R01041, EC 1.1.1.2, 1.1.1.21). Catalysed by alcohol dehydrogenase (NADP+): AKR1A1 (119235991); aldehyde reductase: AKR1B1, 119247208.

The pathway described above: Glycerolipid metabolism - Talpa occidentalis (Iberian mole)
KEGG pathway tod00561
Class: Metabolism > Lipid metabolism

[Modules complete in this genome]
  Acylglycerol degradation (M00098)
  Triacylglycerol biosynthesis (M00089)
